One subsystem of 343874.12 (emmamglass/ProbioticsAndWomensHealth), a genome-scale metabolic model of Empedobacter falsenii: 7 reactions and 7 genes.
The model file names no subsystems; reactions are grouped by the subsystem or pathway that their identifiers have in BiGG, VMH, KEGG or MetaCyc, so a group may be only a fragment of its pathway.
Identifiers like efal:FH779_10450 are KEGG genes, often of other species, which seem to stand in for this genome's matching genes.

1. Perillyl-alcohol:NAD+ oxidoreductase, EC 1.1.1.144
   Perillyl alcohol + NAD <=> Perillaldehyde + NADH + H+  (cytosol)
   Genes: ag:AAC25032

2. Aldehyde:NAD+ oxidoreductase, EC 1.2.1.3
   H2O + NAD + Perillaldehyde <=> Perillic acid + NADH + 2 H+  (cytosol)
   Genes: efal:FH779_10450 or efal:FH779_08560 or sld:T261_0279

3. limonene,NADPH:oxygen oxidoreductase, EC 1.14.13.107
   (+)-Limonene + NADPH + O2 + H+ => Limonene oxide + H2O + NADP  (cytosol)
   Genes: ntd:EGO55_02800 or src:M271_44285

4. (S)-limonene,NADH:oxygen oxidoreductase, EC 1.14.13.107
   NADH + O2 + H+ + Limonene => (4S)-Limonene-1,2-epoxide + H2O + NAD  (cytosol)
   Genes: ntd:EGO55_02800 or src:M271_44285

5. Limonene 1,2-Monooxygenase, EC 1.14.13.107
   NADH + O2 + H+ + (+)-Limonene => H2O + NAD + Limonene oxide  (cytosol)
   Genes: ntd:EGO55_02800 or src:M271_44285

6. (S)-limonene,NADPH:oxygen oxidoreductase, EC 1.14.13.107
   NADPH + O2 + H+ + Limonene => H2O + NADP + (4S)-Limonene-1,2-epoxide  (cytosol)
   Genes: ntd:EGO55_02800 or src:M271_44285

7. 4-isopropenyl-7-methyloxepan-2-one lactonohydrolase, EC 3.1.1.83
   (4S,7R)-4-Isopropenyl-7-methyl-2-oxo-oxepanone + H2O => (3S)-6-Hydroxy-3-isopropenyl-heptanoate + H+  (cytosol)
   Genes: lmoi:VV02_16325

Subsystem: Limonene and pinene degradation